One subsystem of 16bestgem Saccharina japonica, a genome-scale metabolic model of Saccharina japonica: 5 reactions and 15 genes.

reaction | equation | compartment | EC | gene rule | PMID
(S)-Malate hydro-lyase | (S)-malate <-> fumarate + H2O | cytosol | - | (SJ03235) or (SJ06896) or (SJ05770) or (SJ19444) or (SJ03237 and SJ03235) or (SJ03237) | -
RXN-14971 | an electron-transfer quinone + succinate <-> an electron-transfer quinol + fumarate | cytosol | - | (SJ02118) or (SJ02694) or (SJ01012) or (SJ19480) or (SJ17484) | -
IDH (ambiguous) | D-threo-isocitrate + NADP+ <-> 2-oxoglutarate + CO2 + NADPH | cytosol | - | SJ08749 | -
PEP carboxylase | phosphoenolpyruvate + hydrogencarbonate -> phosphate + oxaloacetate | cytosol | - | (SJ21138) or (SJ04004) | -
Citrate oxaloacetate-lyase ((pro-3S)-CH2COO- -> acetyl-CoA) | acetyl-CoA + H2O + oxaloacetate -> citrate + coenzyme A + H+ | cytosol | - | (SJ00613) or (SJ02212) | -

Genes: SJ00613, SJ02212, SJ03235, SJ06896, SJ05770, SJ19444, SJ03237, SJ08749, SJ21138, SJ04004, SJ02118, SJ02694, SJ01012, SJ19480, SJ17484

Subsystem: partial TCA cycle (obligate autotrophs)